Organism: Triticum aestivum
Source: MapMan bin assignment (PLAZA 5.0)

Genes assigned to this bin (8):
LOC123059459, LOC123062506, LOC123071316, LOC123079656, LOC123105643, LOC123117457, LOC123123461, LOC123182298

MapMan bin: Protein biosynthesis > ribosome biogenesis > small ribosomal subunit (SSU) > SSU proteome > component RPS23
Identifier: 17.1.3.1.24
Parent bin: Protein biosynthesis > ribosome biogenesis > small ribosomal subunit (SSU) > SSU proteome
